A KEGG organism pathway
Organism: Methanosarcina mangrovi (Prokaryotes > Archaea > Methanobacteriota > Methanosarcina)
Genes are placed on KEGG's reference pathway by orthology. The organism may not use every step.
Only part of this genome's gene assignments is listed here.

Reactions
Iminoaspartate => Quinolinate. Quinolinate + 2 H2O + Orthophosphate <=> Iminoaspartate + Glycerone phosphate (R04292, EC 2.5.1.72). Catalysed by quinolinate synthase: nadA (ACSAZL_07950), nadA (ACSAZL_16005).
Nicotinate D-ribonucleotide <=> Nicotinate. Nicotinate D-ribonucleotide + Diphosphate + ADP + Orthophosphate <=> Nicotinate + 5-Phospho-alpha-D-ribose 1-diphosphate + ATP + H2O + H+ (R01724, EC 6.3.4.21). Catalysed by nicotinate phosphoribosyltransferase: pncB (ACSAZL_10545).
Nicotinate D-ribonucleotide => Nicotinate D-ribonucleoside. Nicotinate D-ribonucleotide + H2O <=> Nicotinate D-ribonucleoside + Orthophosphate (R03346, EC 3.1.3.5). Catalysed by 5'/3'-nucleotidase: surE (ACSAZL_20055).
Deamino-NAD+ => Nicotinate D-ribonucleotide. Deamino-NAD+ + H2O <=> AMP + Nicotinate D-ribonucleotide (R03004, EC 3.6.1.22). Catalysed by NAD+ diphosphatase: nudC (ACSAZL_08640).
NAD+ => Nicotinamide D-ribonucleotide. NAD+ + H2O <=> AMP + Nicotinamide D-ribonucleotide (R00103, EC 3.6.1.22). Catalysed by NAD+ diphosphatase: nudC.
Nicotinamide D-ribonucleotide => Nicotinamide-beta-riboside. Nicotinamide D-ribonucleotide + H2O <=> Nicotinamide-beta-riboside + Orthophosphate (R02323, EC 3.1.3.5). Catalysed by 5'/3'-nucleotidase: surE.

Name of this pathway: Nicotinate and nicotinamide metabolism - Methanosarcina mangrovi
KEGG pathway mmaj00760
Class: Metabolism > Metabolism of cofactors and vitamins
